Pantothenate and CoA biosynthesis - Clostridium diolis
KEGG pathway cdy00770
Organism: Clostridium diolis (Prokaryotes > Bacteria > Clostridia > Clostridium)
The steps and any description are KEGG's general ones. This genome's genes are matched to them by orthology.
Class: Metabolism > Metabolism of cofactors and vitamins

Pantothenate biosynthesis, valine/L-aspartate => pantothenate (module M00119, complete in this genome)
1) L-Valine <=> 3-Methyl-2-oxobutanoic acid. L-Valine + 2-Oxoglutarate <=> 3-Methyl-2-oxobutanoic acid + L-Glutamate (R01214, EC 2.6.1.42). Catalysed by branched-chain amino acid aminotransferase: F3K33_05470, F3K33_22065.
2) 3-Methyl-2-oxobutanoic acid => 2-Dehydropantoate. 5,10-Methylenetetrahydrofolate + 3-Methyl-2-oxobutanoic acid + H2O <=> Tetrahydrofolate + 2-Dehydropantoate (R01226, EC 2.1.2.11). Catalysed by 3-methyl-2-oxobutanoate hydroxymethyltransferase: panB (F3K33_13355).
3) 2-Dehydropantoate <=> (R)-Pantoate. (R)-Pantoate + NADP+ <=> 2-Dehydropantoate + NADPH + H+ (R02472, EC 1.1.1.169). Catalysed by 2-dehydropantoate 2-reductase: F3K33_06615, F3K33_09765, F3K33_18295.
4) New starting compound: L-Aspartate => beta-Alanine. L-Aspartate <=> beta-Alanine + CO2 (R00489, EC 4.1.1.11). Catalysed by aspartate 1-decarboxylase: F3K33_13340.
5) (R)-Pantoate + beta-Alanine => Pantothenate. ATP + (R)-Pantoate + beta-Alanine <=> AMP + Diphosphate + Pantothenate (R02473, EC 6.3.2.1). Catalysed by pantoate--beta-alanine ligase: F3K33_13350.

Coenzyme A biosynthesis, pantothenate => CoA (module M00120, complete in this genome)
1) Pantothenate => D-4'-Phosphopantothenate. ATP + Pantothenate <=> ADP + D-4'-Phosphopantothenate (R03018, EC 2.7.1.33). Catalysed by type III pantothenate kinase: F3K33_00615.
2) D-4'-Phosphopantothenate => (R)-4'-Phosphopantothenoyl-L-cysteine. CTP + D-4'-Phosphopantothenate + L-Cysteine <=> CMP + Diphosphate + (R)-4'-Phosphopantothenoyl-L-cysteine (R04231, EC 6.3.2.5). Catalysed by phosphopantothenoylcysteine decarboxylase / phosphopantothenate---cysteine ligase: coaBC (F3K33_06165).
3) (R)-4'-Phosphopantothenoyl-L-cysteine => Pantetheine 4'-phosphate. (R)-4'-Phosphopantothenoyl-L-cysteine <=> Pantetheine 4'-phosphate + CO2 (R03269, EC 4.1.1.36). Catalysed by phosphopantothenoylcysteine decarboxylase / phosphopantothenate---cysteine ligase: coaBC.
4) Pantetheine 4'-phosphate <=> Dephospho-CoA. ATP + Pantetheine 4'-phosphate <=> Diphosphate + Dephospho-CoA (R03035, EC 2.7.7.3). Catalysed by pantetheine-phosphate adenylyltransferase: coaD (F3K33_06250).
5) Dephospho-CoA => CoA. ATP + Dephospho-CoA <=> ADP + CoA (R00130, EC 2.7.1.24). Catalysed by dephospho-CoA kinase: F3K33_04385.

Pyrimidine degradation, uracil => beta-alanine, thymine => 3-aminoisobutanoate (module M00046, partly present)
1) Uracil <=> 5,6-Dihydrouracil. 5,6-Dihydrouracil + NAD+ <=> Uracil + NADH + H+ (R00977, EC 1.3.1.1). Catalysed by dihydropyrimidine dehydrogenase (NAD+) subunit PreA: preA (F3K33_09640).
2) 5,6-Dihydrouracil => 3-Ureidopropionate. 5,6-Dihydrouracil + H2O <=> 3-Ureidopropionate (R02269, EC 3.5.2.2). Catalysed by dihydropyrimidinase: F3K33_02720, hydA (F3K33_09635), hydA (F3K33_09825).
3) 3-Ureidopropionate => beta-Alanine. 3-Ureidopropionate + H2O <=> beta-Alanine + CO2 + Ammonia (R00905, EC 3.5.1.6). Catalysed by beta-ureidopropionase: F3K33_11700; beta-ureidopropionase / N-carbamoyl-L-amino-acid hydrolase: F3K33_09645.
4) New starting compound: Thymine => (R)-5,6-Dihydrothymine. (R)-5,6-Dihydrothymine + NAD+ <=> Thymine + NADH + H+ (R11026, EC 1.3.1.1). Catalysed by dihydropyrimidine dehydrogenase (NAD+) subunit PreA: preA.
5) (R)-5,6-Dihydrothymine => (R)-3-Ureidoisobutyrate. (R)-5,6-Dihydrothymine + H2O <=> (R)-3-Ureidoisobutyrate (R03055, EC 3.5.2.2). Catalysed by dihydropyrimidinase: F3K33_02720, hydA.
6) (R)-3-Ureidoisobutyrate => (R)-3-Amino-2-methylpropanoate. (R)-3-Ureidoisobutyrate + H2O <=> (R)-3-Amino-2-methylpropanoate + CO2 + Ammonia (R04666, EC 3.5.1.6). Catalysed by beta-ureidopropionase: F3K33_11700; beta-ureidopropionase / N-carbamoyl-L-amino-acid hydrolase: F3K33_09645.

Further reactions
* 3-Aminopropanal => beta-Alanine. 3-Aminopropanal + NAD+ + H2O <=> beta-Alanine + NADH + H+ (R00904, EC 1.2.1.3). Catalysed by aldehyde dehydrogenase (NAD+): F3K33_03985, F3K33_09710.
* CoA + Apo-[acyl-carrier protein] => Acyl-carrier protein + Adenosine 3',5'-bisphosphate. CoA + Apo-[acyl-carrier protein] <=> Adenosine 3',5'-bisphosphate + Acyl-carrier protein (R01625, EC 2.7.8.7). Catalysed by holo-[acyl-carrier protein] synthase: F3K33_25015.
* Acyl-carrier protein => Pantetheine 4'-phosphate + Apo-[acyl-carrier protein]. Acyl-carrier protein + H2O <=> Pantetheine 4'-phosphate + Apo-[acyl-carrier protein] (R01623, EC 3.1.4.14). Catalysed by acyl carrier protein phosphodiesterase: F3K33_06640.
* Pyruvate => (S)-2-Acetolactate. (S)-2-Acetolactate + CO2 <=> 2 Pyruvate (R00226, EC 2.2.1.6). Catalysed by acetolactate synthase I/II/III large subunit: ilvB (F3K33_01250), F3K33_13225, ilvB (F3K33_13385), F3K33_13790, F3K33_14535; acetolactate synthase I/III small subunit: ilvN (F3K33_01225), ilvN (F3K33_13390).
* (S)-2-Acetolactate => (R)-2,3-Dihydroxy-3-methylbutanoate. (R)-2,3-Dihydroxy-3-methylbutanoate + NADP+ <=> (S)-2-Acetolactate + NADPH + H+ (R04439, EC 1.1.1.86). Catalysed by ketol-acid reductoisomerase: ilvC (F3K33_01255).
* (R)-2,3-Dihydroxy-3-methylbutanoate => 3-Methyl-2-oxobutanoic acid. (R)-2,3-Dihydroxy-3-methylbutanoate <=> 3-Methyl-2-oxobutanoic acid + H2O (R04441, EC 4.2.1.9). Catalysed by dihydroxy-acid dehydratase: ilvD (F3K33_07840), F3K33_20950, F3K33_21110.
* Pantetheine => Pantetheine 4'-phosphate. ATP + Pantetheine <=> ADP + Pantetheine 4'-phosphate (R02971, EC 2.7.1.33). Catalysed by type III pantothenate kinase: F3K33_00615.
* N-((R)-Pantothenoyl)-L-cysteine => (R)-4'-Phosphopantothenoyl-L-cysteine. ATP + N-((R)-Pantothenoyl)-L-cysteine <=> ADP + (R)-4'-Phosphopantothenoyl-L-cysteine (R04391, EC 2.7.1.33). Catalysed by type III pantothenate kinase: F3K33_00615.

Modules complete in this genome
* Valine/isoleucine biosynthesis, pyruvate => valine / 2-oxobutanoate => isoleucine (M00019)
* Pantothenate biosynthesis, valine/L-aspartate => pantothenate (M00119)
* Coenzyme A biosynthesis, pantothenate => CoA (M00120)
